Lipid IV(A) biosynthesis in Nonlabens xylanidelens

Class: Glycolipid biosynthesis. Proteins placed by automatic annotation (unreviewed entries).

Sub-pathway: lipid IV(A) from (3R)-3-hydroxytetradecanoyl-[acyl-carrier-protein] and UDP-N-acetyl-alpha-D-glucosamine
Step 2 of 6: UDP-3-O-acyl-N-acetylglucosamine deacetylase (EC 3.5.1.108); 3-hydroxyacyl-[acyl-carrier-protein] dehydratase (EC 4.2.1.59). Genes: fabZ (LY01_01215, A0A2S6IN07)
  a UDP-3-O-[(3R)-3-hydroxyacyl]-N-acetyl-alpha-D-glucosamine + H2O = a UDP-3-O-[(3R)-3-hydroxyacyl]-alpha-D-glucosamine + acetate [RHEA:67816]
  a (3R)-hydroxyacyl-[ACP] = a (2E)-enoyl-[ACP] + H2O [RHEA:13097]
Step 6 of 6: tetraacyldisaccharide 4'-kinase (EC 2.7.1.130). Genes: lpxK (LY01_02015, A0A2S6IJK2)
  a lipid A disaccharide + ATP = a lipid IVA + ADP + H(+) [RHEA:67840]
